MapMan bin: Lipid metabolism > fatty acid biosynthesis > citrate shuttle > cytosolic NADP-dependent malic enzyme
Species: Selaginella moellendorffii
Database: MapMan bin assignment (PLAZA 5.0)
Identifier: 5.1.1.4
Parent bin: Lipid metabolism > fatty acid biosynthesis > citrate shuttle

Genes assigned to this bin (2):
- SMO352G0003
- SMO358G0721
